A KEGG organism pathway
Organism: Sturnus vulgaris (common starling) (Eukaryotes > Animals > Birds > Passeriformes)
Projected from a reference pathway through KEGG orthologs, so not all of it need apply to this organism.

Interactions and regulation (reference wiring, genes placed by orthology):
CDKN1A inhibits the complex of CDK4/CDK6 + CCND1/CCND2/CCND3 and CCNE2/CCNE1.
SFN inhibits the complex of CDK1 + CCNB2.
ATM activates CHEK2 by phosphorylation.
ATR activates CHEK1 by phosphorylation.
GADD45G/GADD45B/GADD45A inhibits the complex of CDK1 + CCNB2.
TNFRSF10B acts indirectly on 106855086 [CASP8]/106855095 [CASP8].
106855086 [CASP8]/106855095 [CASP8] activates CASP3.
SIVA1 inhibits BCL2L1 and BCL2.
BCL2 inhibits BAX.
BCL2L1 inhibits BAX.
SIAH1 acts indirectly on CYCS.
CYCS activates CASP9.
CASP9 activates CASP3.
BID acts indirectly on CYCS.
APAF1 activates CASP9.
MDM4 activates MDM2.
IGFBP3 inhibits IGF1.

Genes:
PTEN (106856712): phosphatidylinositol 3,4,5-trisphosphate 3-phosphatase and dual-specificity protein phosphatase PTEN [K01110; EC 3.1.3.16, 3.1.3.48, 3.1.3.67]
APAF1 (106861312): apoptotic protease-activating factor 1 isoform X1 [K02084]
CDK1 (106856764): cyclin-dependent kinase 1 [K02087; EC 2.7.11.22, 2.7.11.23]
CDK4 (106862647): cyclin-dependent kinase 4 [K02089; EC 2.7.11.22]
CDK6 (106852783): cyclin-dependent kinase 6 [K02091; EC 2.7.11.22]
BAX (106864241): apoptosis regulator BAX [K02159]
BCL2 (106850823): apoptosis regulator Bcl-2 [K02161]
CASP3 (106861352): caspase-3 [K02187; EC 3.4.22.56]
CHEK1 (106860748): serine/threonine-protein kinase Chk1 [K02216; EC 2.7.11.1]
FAS (106852662): tumor necrosis factor receptor superfamily member 6 isoform X1 [K04390]
106855086: caspase-8-like [K04398; EC 3.4.22.61]
106855095: caspase-8-like [K04398; EC 3.4.22.61]
CASP9 (106856421): caspase-9 isoform X1 [K04399; EC 3.4.22.62]
GADD45G (106848923): growth arrest and DNA damage-inducible protein GADD45 gamma [K04402]
GADD45B (106857131): growth arrest and DNA damage-inducible protein GADD45 beta [K04402]
GADD45A (106862212): growth arrest and DNA damage-inducible protein GADD45 alpha [K04402]
CCND1 (106854769): G1/S-specific cyclin-D1 [K04503]
SIAH1 (106856877): E3 ubiquitin-protein ligase SIAH1 isoform X1 [K04506; EC 2.3.2.27]
BCL2L1 (106861623): bcl-2-like protein 1 isoform X1 [K04570]
ADGRB1 (106855607): adhesion G protein-coupled receptor B1 [K04596]
TNFRSF10B (106863437): LOW QUALITY PROTEIN: tumor necrosis factor receptor superfamily member 10B [K04722]
BID (106849436): BH3-interacting domain death agonist [K04726]
ATM (106854003): serine-protein kinase ATM [K04728; EC 2.7.11.1]
IGF1 (106853619): insulin-like growth factor 1 [K05459]
CD82 (106856525): CD82 antigen [K06509]
CDKN1A (106851078): cyclin-dependent kinase inhibitor 1A [K06625]
CCNE2 (106855293): G1/S-specific cyclin-E1 [K06626]
CCNE1 (106856686): G1/S-specific cyclin-E1 [K06626]
ATR (106854171): serine/threonine-protein kinase ATR isoform X1 [K06640; EC 2.7.11.1]
CHEK2 (106852403): serine/threonine-protein kinase Chk2 [K06641; EC 2.7.11.1]
MDM2 (106855290): E3 ubiquitin-protein ligase Mdm2 isoform X1 [K06643; EC 2.3.2.27]
SFN (106861871): stratifin [K06644]
TSC2 (106859288): tuberous sclerosis 2 [K07207]
CYCS (106864714): cytochrome c [K08738]
MDM4 (106851005): protein Mdm4 [K10127]
RPRM (106862854): reprimo, TP53-dependent G2 arrest mediator candidate [K10128]
GTSE1 (106848804): G-2 and S-phase expressed protein 1 [K10129]
PIDD1 (106851559): p53-induced death domain-containing protein 1 [K10130]
PMAIP1 (106852706): phorbol-12-myristate-13-acetate-induced protein 1 [K10131]
TP53I3 (106851181): quinone oxidoreductase PIG3 [K10133; EC 1.6.5.5]
EI24 (106860762): etoposide-induced 2.4 mRNA [K10134]
SHISA5 (106849253): protein shisa-5 [K10135]
ZMAT3 (106850307): zinc finger, matrin type 3 [K10137]
IGFBP3 (106853831): insulin-like growth factor-binding protein 3 [K10138]
SERPINB5 (106850830): serpin B5 [K10139]
DDB2 (106856506): DNA damage-binding protein 2 isoform X1 [K10140]
106853769: sestrin 1/3 [K10141]
SESN3 (106853968): sestrin 1/3 [K10141]
SESN1 (106860162): sestrin 1/3 [K10141]
STEAP3 (106850483): metalloreductase STEAP3 [K10142; EC 1.16.1.-]
COP1 (106852228): E3 ubiquitin-protein ligase RFWD2 isoform X1 [K10143; EC 2.3.2.27]
RCHY1 (106858304): RING finger and CHY zinc finger domain-containing protein 1 [K10144; EC 2.3.2.27]
CCNG1 (106853875): cyclin G1 [K10145]
CCNG2 (106858346): cyclin G2 [K10146]
PPM1D (106856082): protein phosphatase 1D [K10147; EC 3.1.3.16]
TP73 (106857675): tumor protein p73 isoform X1 [K10148]
CCND2 (106849378): G1/S-specific cyclin-D2 [K10151]
CCND3 (106851012): G1/S-specific cyclin-D3 [K10152]
RRM2B (106855287): ribonucleoside-diphosphate reductase subunit M2 B [K10808; EC 1.17.4.1]
RRM2 (106865117): ribonucleoside-diphosphate reductase subunit M2 [K10808; EC 1.17.4.1]
THBS1 (106849064): thrombospondin 1 [K16857]
GORAB (106852295): RAB6-interacting Golgin [K19748]
CCNB2 (106851791): G2/mitotic-specific cyclin-B2 [K21770]
SIVA1 (106850506): apoptosis regulatory protein Siva [K22744]
AIFM2 (106857334): apoptosis-inducing factor 2 [K22745]

The pathway described above: p53 signaling pathway - Sturnus vulgaris (common starling)
KEGG pathway svg04115
Class: Cellular Processes > Cell growth and death

p53 activation is induced by a number of stress signals, including DNA damage, oxidative stress and activated oncogenes. The p53 protein is employed as a transcriptional activator of p53-regulated genes. This results in three major outputs; cell cycle arrest, cellular senescence or apoptosis. Other p53-regulated gene functions communicate with adjacent cells, repair the damaged DNA or set up positive and negative feedback loops that enhance or attenuate the functions of the p53 protein and integrate these stress responses with other signal transduction pathways.
